# 18 > 4 > 1 > 15

Organism: Solanum tuberosum
Source: MapMan bin assignment (Mercator4 v7, UniTato)

18 > 4 > 1 > 15 > 2 (3):
- Soltu.DM.06G005040
- Soltu.DM.08G014360
- Soltu.DM.12G025460

18 > 4 > 1 > 15 > 1 (2):
- Soltu.DM.04G000500
- Soltu.DM.03G007830

Identifier: 18.4.1.15
Parent bin: Protein modification > phosphorylation > TKL protein kinase activities
Child terms with annotated genes: 18 > 4 > 1 > 15 > 2 (3); 18 > 4 > 1 > 15 > 1 (2)
